TRNA-queuosine biosynthesis in Parvibaculum sedimenti

Class: tRNA modification. Proteins placed by automatic annotation (unreviewed entries).

Member: preQ1 synthase (EC 1.7.1.13). Genes: queF (F2P47_12945, A0A6N6VL48)
  7-aminomethyl-7-carbaguanine + 2 NADP(+) = 7-cyano-7-carbaguanine + 2 NADPH + 3 H(+) [RHEA:13409]
Member: tRNA-guanosine(34) preQ1 transglycosylase (EC 2.4.2.29). Genes: tgt (F2P47_11310, A0A6N6VG63)
  7-aminomethyl-7-carbaguanine + guanosine(34) in tRNA = 7-aminomethyl-7-carbaguanosine(34) in tRNA + guanine [RHEA:24104]
Member: S-adenosylmethionine:tRNA ribosyltransferase-isomerase (EC 2.4.99.17). Genes: queA (F2P47_11305, A0A6N6VH91)
  7-aminomethyl-7-carbaguanosine(34) in tRNA + S-adenosyl-L-methionine = epoxyqueuosine(34) in tRNA + adenine + L-methionine + 2 H(+) [RHEA:32155]
Member: epoxyqueuosine reductase (EC 1.17.99.6). Genes: queG (F2P47_01070, A0A6N6VRY9)
  epoxyqueuosine(34) in tRNA + AH2 = queuosine(34) in tRNA + A + H2O [RHEA:32159]
